Organism: Caldibacillus debilis GB1. Proteins placed by automatic annotation (unreviewed entries).

Other members. Genes: Cdeb_02180 (A0A420VB49)

Pathway: acetoin degradation (ketone degradation) in Caldibacillus debilis GB1.
